Cytosolic glycolysis

Organism: Vitis vinifera
Source: Plant Reactome R-VVN-1119570; GO: glycolytic process (GO:0006096)

Inferred computationally, by protein orthology, from the curated rice pathway; names of forms and residue numbers follow that pathway's proteins.

Part of: Carbohydrate metabolism

Steps, following the curated links (steps without a link are placed after those that make their inputs):

(1) Fructose 1,6-bisphosphate <=> dihydroxyacetone phosphate + glyceraldehyde 3-phosphate [cytosol]
Inputs: F1,6PP
Outputs: DHAP + GA3P
Location: cytosol
Catalysed by: fructose-bisphosphate aldolase, fructose-bisphosphate aldolase activity (EC 4.1.2.13)
Where:
  F1,6PP = beta-D-fructofuranose 1,6-bisphosphate(4-)
  DHAP = glycerone phosphate(2-)
  GA3P = D-glyceraldehyde 3-phosphate(2-)
  fructose-bisphosphate aldolase = any of Vitvi08g01506
Leads to: step 2
Leads on, in another pathway, to: Fructose-bisphosphatase (in Calvin cycle); D-glyceraldehyde 3-phosphate <=> dihydroxyacetone phosphate (in Calvin cycle)

(2) D-glyceraldehyde 3-phosphate + NAD+ + orthophosphate <=> 1,3-bisphospho-D-glycerate + NADH + H+ [cytosol]
Inputs: GA3P + NAD+ + Pi
Outputs: 1,3BPG + NADH + H+
Location: cytosol
Catalysed by: Homologues of glyceraldehyde-3-phosphate dehydrogenase (LOC_OS08G03290.1), glyceraldehyde-3-phosphate dehydrogenase (NAD+) (phosphorylating) activity (EC 1.2.1.12)
Where:
  1,3BPG = 3-phosphonato-D-glyceroyl phosphate(4-)
  Homologues of glyceraldehyde-3-phosphate dehydrogenase (LOC_OS08G03290.1) = any of Vitvi01g01538, Vitvi17g01598, Vitvi14g01600
Leads to: step 3
Leads on, in another pathway, to: 1,3-bisphospho-D-glycerate + ADP <=> 3-phosphoglycerate + ATP (in Calvin cycle); Fructose 1,6-bisphosphate <=> dihydroxyacetone phosphate + glyceraldehyde 3-phosphate (in Calvin cycle)

(3) 1,3-bisphospho-D-glycerate + ADP <=> 3-phosphoglycerate + ATP [cytosol]
Inputs: 1,3BPG + ADP
Outputs: 3PG + ATP
Location: cytosol
Catalysed by: phosphoglycerate kinase, phosphoglycerate kinase activity (EC 2.7.2.3)
Where:
  3PG = 3-phosphonato-D-glycerate(3-)
  phosphoglycerate kinase = any of Vitvi19g01690
Leads on, in another pathway, to: Glyceraldehyde-3-phosphate dehydrogenase (NAD(P)) (phosphorylating) (in Calvin cycle)

(4) alpha-D-glucose 6-phosphate <=> fructose-6-phosphate [cytosol]
Inputs: G6P
Outputs: Fru(6)P
Location: cytosol
Catalysed by: glucose 6-phosphate isomerases, glucose-6-phosphate isomerase activity (EC 5.3.1.9)
Where:
  G6P = alpha-D-glucose 6-phosphate(2-)
  Fru(6)P = beta-D-fructofuranose 6-phosphate(2-)
  glucose 6-phosphate isomerases = any of Vitvi18g00953, Vitvi18g00504
Follows, from another pathway: Phosphoglucomutase (in Starch biosynthesis)

Genes (7): Vitvi01g01538, Vitvi08g01506, Vitvi14g01600, Vitvi17g01598, Vitvi18g00504, Vitvi18g00953, Vitvi19g01690